EMBL GEMs Lentibacillus jeotgali Grbi: Alternate Carbon Metabolism
Organism: Lentibacillus jeotgali Grbi
81 reactions and 68 genes.
The model file names no subsystems; reactions are grouped by the subsystem or pathway that their identifiers have in BiGG, VMH, KEGG or MetaCyc, so a group may be only a fragment of its pathway.

1. S-Propane-1,2-diol facilitated transport
   (S)-Propane-1,2-diol [extracellular space] <-> (S)-Propane-1,2-diol [cytosol]

2. Lacaldehyde reductase (S-propane-1,2-diol forming), EC 1.1.1.77
   H+ + L-Lactaldehyde + NADH <-> (S)-Propane-1,2-diol + NAD+  (cytosol)
   Genes: WP_010531795.1

3. 2-dehydro-D-gluconate reductase (NADH)
   H+ + NADH + 2-Dehydro-D-gluconate -> D-Gluconate + NAD+  (cytosol)
   Genes: WP_010532041.1

4. 5-dehydro-D-gluconate reductase, EC 1.1.1.69
   5-Dehydro-D-gluconate + H+ + NADPH <-> D-Gluconate + NADP+  (cytosol)
   Genes: WP_010530136.1

5. Gluconokinase, EC 2.7.1.12
   ATP + D-Gluconate -> 6-Phospho-D-gluconate + ADP + H+  (cytosol)
   Genes: WP_010529988.1

6. 2-dehydro-D-gluconate reductase (NADPH), EC 1.1.1.215
   H+ + NADPH + 2-Dehydro-D-gluconate -> D-Gluconate + NADP+  (cytosol)
   Genes: WP_010532041.1

7. 2hh24dd hydratase
   H2O + 2-Hydroxyhepta-2-4-dienedioate -> 2,4-Dihydroxyhept-2-enedioate  (cytosol)
   Genes: WP_010529166.1

8. 2,4-dihydroxyhept-2-ene-1,7-dioic acid aldolase, EC 4.1.2.52
   2,4-Dihydroxyhept-2-enedioate -> Pyruvate + Succinic semialdehyde  (cytosol)

9. Methylisocitrate lyase, EC 4.1.3.30
   Methylisocitrate <-> Pyruvate + Succinate  (cytosol)
   Genes: WP_010531907.1

10. 3-(3-hydroxy-phenyl)propionate hydroxylase, EC 1.14.13.127
   3-(3-hydroxy-phenyl)propionate + H+ + NADH + O2 -> 3-(2,3-Dihydroxyphenyl)propanoate + H2O + NAD+  (cytosol)

11. 2,3-dihydroxypheylpropionate 1,2-dioxygenase, EC 1.13.11.16
   3-(2,3-Dihydroxyphenyl)propanoate + O2 -> H+ + 2-Hydroxy-6-oxonona-2,4-diene-1,9-dioate  (cytosol)

12. 2-hydroxy-6-ketonona-2,4-dienedioic acid hydrolase, EC 3.7.1.14
   H2O + 2-Hydroxy-6-oxonona-2,4-diene-1,9-dioate -> H+ + 2-Oxopent-4-enoate + Succinate  (cytosol)

13. 2-oxopent-4-enoate hydratase, EC 4.2.1.80
   H2O + 2-Oxopent-4-enoate -> 4-Hydroxy-2-oxopentanoate  (cytosol)
   Genes: WP_010529166.1

14. 4-hydroxy-2-oxopentanoate aldolase, EC 4.1.3.39
   4-Hydroxy-2-oxopentanoate -> Acetaldehyde + Pyruvate  (cytosol)

15. Acetaldehyde:ferredoxin oxidoreductase
   Acetaldehyde + H2O + Ferredoxin (oxidized form 4:2) -> Acetate + 3 H+ + Ferredoxin (reduced form 4:2)  (cytosol)

16. 4-methyl-2-oxopentaoate dehydrogenase (ferredoxin)
   4-Methyl-2-oxopentanoate + CoA + Ferredoxin (oxidized form 4:2) <-> CO2 + H+ + Isovaleryl-CoA + Ferredoxin (reduced form 4:2)  (cytosol)

17. 3-methyl-2-oxopentanoate dehydrogenase (ferredoxin)
   (S)-3-Methyl-2-oxopentanoate + CoA + Ferredoxin (oxidized form 4:2) <-> CO2 + H+ + 2-Methylbutanoyl-CoA + Ferredoxin (reduced form 4:2)  (cytosol)

18. Aldehyde dehydrogenase (acetaldehyde, NAD), EC 1.2.1.5
   Acetaldehyde + H2O + NAD+ -> Acetate + 2 H+ + NADH  (cytosol)
   Genes: WP_010529654.1 or WP_010531933.1 or WP_010531996.1 or WP_010532097.1 or (WP_010530889.1 and WP_010531933.1)

19. Aldehyde dehydrogenase (acetaldehyde, NADP), EC 1.2.1.5
   Acetaldehyde + H2O + NADP+ -> Acetate + 2 H+ + NADPH  (cytosol)
   Genes: WP_010532097.1

20. Arabinose-5-phosphate isomerase, EC 5.3.1.13
   D-Ribulose 5-phosphate <-> D-Arabinose 5-phosphate  (cytosol)

21. N-acetylmuramate 6-phosphate hydrolase, EC 4.2.1.126
   N-acetylmuramate 6-phosphate + H2O -> N-Acetyl-D-glucosamine 6-phosphate + D-Lactate  (cytosol)
   Genes: WP_010531909.1

22. N-acetylglucosamine-6-phosphate deacetylase, EC 3.5.1.25
   N-Acetyl-D-glucosamine 6-phosphate + H2O -> Acetate + D-Glucosamine 6-phosphate  (cytosol)
   Genes: WP_010532107.1

23. Glucosamine-6-phosphate deaminase, EC 3.5.99.6
   D-Glucosamine 6-phosphate + H2O -> D-Fructose 6-phosphate + Ammonium  (cytosol)
   Genes: WP_010532108.1

24. D-fructose 6-phosphate phosphatase
   D-Fructose 6-phosphate + H2O -> D-Fructose + Phosphate  (cytosol)
   Genes: WP_010531772.1

25. Hexokinase (D-fructose:ATP), EC 2.7.1.4
   ATP + D-Fructose -> ADP + D-Fructose 6-phosphate + H+  (cytosol)
   Genes: WP_010531776.1

26. Mannitol-1-phosphate 5-dehydrogenase, EC 1.1.1.17
   D-Mannitol 1-phosphate + NAD+ <-> D-Fructose 6-phosphate + H+ + NADH  (cytosol)
   Genes: WP_010531730.1

27. Mannose-6-phosphate isomerase, EC 5.3.1.8
   D-Mannose 6-phosphate <-> D-Fructose 6-phosphate  (cytosol)
   Genes: WP_050901129.1

28. N-acetylmannosamine 6-phosphate epimerase, EC 5.1.3.9
   N-Acetyl-D-mannosamine 6-phosphate <-> N-Acetyl-D-glucosamine 6-phosphate  (cytosol)
   Genes: WP_010531676.1

29. N-Acetylneuraminate lyase, EC 4.1.3.3
   N-Acetylneuraminate -> N-Acetyl-D-mannosamine + Pyruvate  (cytosol)
   Genes: WP_010531677.1

30. N-acetyl-D-mannosamine kinase, EC 2.7.1.60
   N-Acetyl-D-mannosamine + ATP -> N-Acetyl-D-mannosamine 6-phosphate + ADP + H+  (cytosol)
   Genes: WP_010532134.1

31. Adenosine hydrolase, EC 3.2.2.8
   Adenosine + H2O -> Adenine + D-Ribose  (cytosol)
   Genes: WP_083838410.1

32. Ribokinase, EC 2.7.1.15
   ATP + D-Ribose -> ADP + H+ + Alpha-D-Ribose 5-phosphate  (cytosol)
   Genes: WP_010531445.1 or WP_010532024.1

33. Phosphopentomutase, EC 5.4.2, 5.4.2.2, 5.4.2.7
   Alpha-D-Ribose 1-phosphate <-> Alpha-D-Ribose 5-phosphate  (cytosol)
   Genes: WP_010530028.1 or WP_010530874.1

34. Ribose 5-phosphate phosphatase
   H2O + Alpha-D-Ribose 5-phosphate -> Phosphate + D-Ribose  (cytosol)
   Genes: WP_010531772.1

35. Alcohol dehydrogenase (glycerol), EC 1.1.1.72
   D-Glyceraldehyde + H+ + NADH <-> Glycerol + NAD+  (cytosol)

36. Glycerol dehydrogenase, EC 1.1.1.6
   Glycerol + NAD+ -> Dihydroxyacetone + H+ + NADH  (cytosol)
   Genes: WP_010531953.1

37. Glycerol kinase, EC 2.7.1.30
   ATP + Glycerol -> ADP + Glycerol 3-phosphate + H+  (cytosol)
   Genes: WP_010532142.1

38. Glycerol-3-phosphatase, EC 3.1.3.21
   Glycerol 3-phosphate + H2O -> Glycerol + Phosphate  (cytosol)
   Genes: WP_010531772.1

39. Aldehyde dehydrogenase (propanal, NADP)
   H2O + NADP+ + Propanal -> 2 H+ + NADPH + Propionate (n-C3:0)  (cytosol)
   Genes: WP_010532097.1

40. Acetate-CoA ligase (ADP-forming), EC 6.2.1.13
   ATP + CoA + Propionate (n-C3:0) -> ADP + Phosphate + Propanoyl-CoA  (cytosol)
   Genes: WP_010529214.1

41. 2-methylcitrate synthase, EC 2.3.3.5
   H2O + Oxaloacetate + Propanoyl-CoA -> 2-Methylcitrate + CoA + H+  (cytosol)
   Genes: WP_029329153.1

42. 2-methylcitrate dehydratase, EC 4.2.1.79
   2-Methylcitrate -> Cis-2-Methylaconitate + H2O  (cytosol)
   Genes: WP_083838417.1

43. 2-methylisocitrate dehydratase, EC 4.2.1.99
   Cis-2-Methylaconitate + H2O <-> Methylisocitrate  (cytosol)
   Genes: WP_010530341.1

44. Phosphate acetyltransferase, EC 2.3.1.8
   Phosphate + Propanoyl-CoA -> CoA + Propanoyl phosphate  (cytosol)
   Genes: WP_010531539.1

45. Propionate kinase, EC 2.7.2.15
   ADP + Propanoyl phosphate <-> ATP + Propionate (n-C3:0)  (cytosol)
   Genes: WP_010532387.1

46. Aldehyde dehydrogenase (butanal, NAD)
   Butanal + H2O + NAD+ -> Butyrate (n-C4:0) + 2 H+ + NADH  (cytosol)
   Genes: WP_010531933.1 or WP_010531996.1

47. Allantoate amidohydrolase, EC 3.5.3.9
   Allantoate + 2 H+ + 2 H2O -> CO2 + 2 Ammonium + (-)-Ureidoglycolate  (cytosol)
   Genes: WP_010530285.1 or WP_010531336.1

48. L-fucose isomerase, EC 5.3.1.3
   D Arabinose <-> D-Ribulose  (cytosol)
   Genes: WP_010530703.1

49. L-arabinose isomerase, EC 5.3.1.4
   L-Arabinose <-> L-Ribulose  (cytosol)

50. L-ribulokinase (L-ribulose), EC 2.7.1.16
   ATP + L-Ribulose -> ADP + H+ + L-Ribulose 5-phosphate  (cytosol)
   Genes: WP_010531845.1

51. L-ribulose-phosphate 4-epimerase, EC 5.1.3.4
   L-Ribulose 5-phosphate <-> D-Xylulose 5-phosphate  (cytosol)

52. Cytidine hydrolase, EC 3.2.2.8
   Cytidine + H2O -> Cytosine + D-Ribose  (cytosol)
   Genes: WP_010530168.1 or WP_083838410.1

53. 2-dehydro-3-deoxygluconokinase, EC 2.7.1.45
   2-Dehydro-3-deoxy-D-gluconate + ATP -> 2-Dehydro-3-deoxy-D-gluconate 6-phosphate + ADP + H+  (cytosol)
   Genes: WP_010529989.1 or WP_010530530.1

54. Deoxyribokinase, EC 2.7.1.15
   ATP + Deoxyribose -> 2-Deoxy-D-ribose 5-phosphate + ADP + H+  (cytosol)
   Genes: WP_010531445.1 or WP_010532024.1

55. Deoxyribose-phosphate aldolase, EC 4.1.2.4
   2-Deoxy-D-ribose 5-phosphate -> Acetaldehyde + Glyceraldehyde 3-phosphate  (cytosol)
   Genes: WP_010531035.1

56. Tagatose-bisphosphate aldolase, EC 4.1.2.40
   D-Tagatose 1,6-biphosphate <-> Dihydroxyacetone phosphate + Glyceraldehyde 3-phosphate  (cytosol)
   Genes: WP_083838404.1

57. Phosphopentomutase 2 (deoxyribose), EC 5.4.2.7
   2-Deoxy-D-ribose 1-phosphate <-> 2-Deoxy-D-ribose 5-phosphate  (cytosol)
   Genes: WP_010530874.1

58. Beta-fructofuranosidase, EC 3.2.1.26
   H2O + Sucrose 6-phosphate -> D-Fructose + D-Glucose 6-phosphate  (cytosol)
   Genes: WP_010530005.1 or WP_010531774.1

59. Phosphoglucomutase, EC 5.4.2.5
   D-Glucose 1-phosphate <-> D-Glucose 6-phosphate  (cytosol)
   Genes: WP_010529108.1 or WP_010530546.1

60. Formyl-CoA Transferase, EC 2.8.3.16
   Formyl-CoA + Oxalate <-> Formate + Oxalyl-CoA  (cytosol)
   Genes: WP_010529659.1

61. Fructose-1-phosphate kinase, EC 2.7.1.56
   ATP + D-Fructose 1-phosphate -> ADP + D-Fructose 1,6-bisphosphate + H+  (cytosol)
   Genes: WP_010531978.1

62. Galactokinase, EC 2.7.1.6
   ATP + D-Galactose <-> ADP + Alpha-D-Galactose 1-phosphate + H+  (cytosol)
   Genes: WP_010531701.1

63. UDPglucose--hexose-1-phosphate uridylyltransferase, EC 2.7.7.12
   Alpha-D-Galactose 1-phosphate + UDPglucose <-> D-Glucose 1-phosphate + UDPgalactose  (cytosol)

64. UDPglucose 4-epimerase, EC 5.1.3.2
   UDPglucose <-> UDPgalactose  (cytosol)
   Genes: WP_010529272.1 or WP_010529679.1 or WP_010531501.1 or WP_010531700.1

65. Galactitol-1-phosphate dehydrogenase, EC 1.1.1.251, 1.1.1.
   Galactitol 1-phosphate + NAD+ <-> H+ + NADH + D-Tagatose 6-phosphate  (cytosol)
   Genes: WP_010532368.1

66. Phosphofructokinase, EC 2.7.1.56
   ATP + D-Tagatose 6-phosphate -> ADP + H+ + D-Tagatose 1,6-biphosphate  (cytosol)
   Genes: WP_010532409.1

67. Hydroxypyruvate reductase (NADH), EC 1.1.1.81
   H+ + Hydroxypyruvate + NADH -> (R)-Glycerate + NAD+  (cytosol)
   Genes: WP_010531959.1 or WP_010532041.1 or WP_010532283.1

68. Hydroxypyruvate reductase (NADPH), EC 1.1.1.81
   H+ + Hydroxypyruvate + NADPH -> (R)-Glycerate + NADP+  (cytosol)
   Genes: WP_010532041.1

69. Ketoinositol reductase
   Myo-Inositol + NADP+ <-> H+ + NADPH + 2-Inosose  (cytosol)
   Genes: WP_010531715.1

70. B-galactosidase, EC 3.2.1.23
   H2O + Lactose -> D-Galactose + D-Glucose  (periplasm)
   Genes: WP_083838401.1

71. Lactaldehyde dehydrogenase, EC 1.2.1.22
   H2O + L-Lactaldehyde + NAD+ -> 2 H+ + L-Lactate + NADH  (cytosol)
   Genes: WP_010531149.1 or WP_010531933.1 or WP_010531996.1 or WP_010532097.1

72. Malate decarboxylating oxidoreductase (decarboxylating), EC 1.1.1.83
   D-Malate + NAD+ -> CO2 + NADH + Pyruvate  (cytosol)
   Genes: WP_029329155.1

73. Phosphoglycolate phosphatase, EC 3.1.3.18
   2-Phosphoglycolate + H2O -> Glycolate + Phosphate  (cytosol)
   Genes: WP_010530546.1 or WP_010530567.1 or WP_029328934.1

74. Phosphomannomutase, EC 5.4.2.8
   D-Mannose 1-phosphate <-> D-Mannose 6-phosphate  (cytosol)
   Genes: WP_010531523.1

75. Mannose 6-phosphate phosphatase
   H2O + D-Mannose 6-phosphate -> D-Mannose + Phosphate  (cytosol)
   Genes: WP_010531772.1 or WP_010532280.1

76. Hexokinase (D-mannose:ATP), EC 2.7.1.7
   ATP + D-Mannose -> ADP + H+ + D-Mannose 6-phosphate  (cytosol)

77. Sucrose hydrolyzing enzyme, EC 3.2.1.48
   H2O + Sucrose -> D-Fructose + D-Glucose  (cytosol)
   Genes: WP_010530005.1

78. Trehalose-6-phosphate hydrolase, EC 3.2.1.93
   H2O + Alpha,alpha'-Trehalose 6-phosphate -> D-Glucose 6-phosphate + D-Glucose  (cytosol)
   Genes: WP_010529372.1

79. Uridine hydrolase, EC 3.2.2.3
   H2O + Uridine -> D-Ribose + Uracil  (cytosol)
   Genes: WP_010530168.1 or WP_083838410.1

80. Xylose isomerase, EC 5.3.1.5
   D-Xylose <-> D-Xylulose  (cytosol)

81. Xylulokinase, EC 2.7.1.17
   ATP + D-Xylulose -> ADP + H+ + D-Xylulose 5-phosphate  (cytosol)
   Genes: WP_010531875.1

Genes: WP_010532041.1, WP_010529166.1, WP_010530136.1, WP_010529214.1, WP_010531909.1, WP_010531677.1, WP_083838410.1, WP_010532107.1, WP_010529654.1, WP_010531933.1, WP_010531996.1, WP_010532097.1, WP_010530889.1, WP_010530285.1, WP_010531336.1, WP_010531676.1, WP_010532134.1, WP_010530703.1, WP_010530168.1, WP_010529989.1, WP_010530530.1, WP_010531445.1, WP_010532024.1, WP_010531035.1, WP_010531772.1, WP_010530005.1, WP_010531774.1, WP_010529659.1, WP_010531978.1, WP_010532108.1, WP_010531701.1, WP_010532368.1, WP_010531953.1, WP_010532142.1, WP_010529988.1, WP_010531776.1, WP_010531959.1, WP_010532283.1, WP_010531715.1, WP_083838401.1, WP_010531149.1, WP_010531795.1, WP_010531730.1, WP_029329155.1, WP_050901129.1, WP_083838417.1, WP_010531907.1, WP_029329153.1, WP_010530341.1, WP_010532280.1, WP_010532409.1, WP_010530546.1, WP_010530567.1, WP_029328934.1, WP_010529108.1, WP_010531523.1, WP_010532387.1, WP_010530028.1, WP_010530874.1, WP_010531539.1, WP_010531845.1, WP_083838404.1, WP_010529372.1, WP_010529272.1, WP_010529679.1, WP_010531501.1, WP_010531700.1, WP_010531875.1